Organism: Helianthus annuus
Source: MapMan bin assignment (PLAZA 5.0)

Genes assigned to this bin (1):
- HanXRQChr10g0289001

MapMan bin: RNA biosynthesis > RNA polymerase III-dependent transcription > TFIIIb transcription factor complex > component BDP1
Identifier: 15.4.3.2
Parent bin: RNA biosynthesis > RNA polymerase III-dependent transcription > TFIIIb transcription factor complex
